Cereibacter sphaeroides AB29
============================

Carbohydrate-active enzymes of this genome, by CAZy family (locus or protein name [GenBank protein]).
Taxonomy ID: 1063
Lineage: cellular organisms; Bacteria; Pseudomonadati; Pseudomonadota; Alphaproteobacteria; Rhodobacterales; Paracoccaceae; Cereibacter
Glycoside Hydrolases (GH) in 39 proteins; GlycosylTransferases (GT) in 46 proteins; Polysaccharide Lyases (PL) in 1 proteins; Carbohydrate Esterases (CE) in 4 proteins; Carbohydrate-Binding Modules (CBM) in 6 proteins

GH1 (1): EBL89_08440 [AZB55341.1]
GH3 (2): EBL89_16250 [AZB56882.1]; EBL89_08095 [AZB55275.1]
GH8 (1): EBL89_06125 [AZB54913.1]
GH13 (5): EBL89_00205 [AZB53813.1]; EBL89_02440 [AZB54233.1]; EBL89_10650 [AZB55755.1]; EBL89_10645 (TreS) [AZB55754.1]; EBL89_10620 [AZB55749.1]
GH16 (4): EBL89_22240 [AZB57991.1]; EBL89_02975 [AZB54330.1]; EBL89_05075 [AZB54718.1]; EBL89_10140 [AZB55657.1]
GH23 (5): EBL89_13515 [AZB56272.1]; EBL89_04275 [AZB54576.1]; EBL89_13080 [AZB56199.1]; EBL89_14125 [AZB56861.1]; EBL89_02725 [AZB54286.1]
GH24 (1): EBL89_03465 [AZB54423.1]
GH25 (1): EBL89_19570 [AZB57475.1]
GH26 (1): EBL89_07020 [AZB55073.1]
GH77 (1): EBL89_10625 (MalQ) [AZB55750.1]
GH102 (1): EBL89_00865 [AZB53938.1]
GH103 (3): EBL89_12175 [AZB56044.1]; EBL89_01455 [AZB54047.1]; EBL89_17660 [AZB57131.1]
GH108 (1): EBL89_08075 [AZB55271.1]
GH186 (2): EBL89_17375 [AZB57080.1]; EBL89_07170 [AZB56812.1]
GHnc (4): EBL89_15840 [AZB56695.1]; EBL89_00470 [AZB53862.1]; EBL89_10475 [AZB55722.1]; EBL89_07455 [AZB55153.1]
GT2 (11): EBL89_10130 [AZB55655.1]; EBL89_07160 (MdoH) [AZB55098.1]; EBL89_13710 [AZB56857.1]; EBL89_10135 [AZB55656.1]; EBL89_10080 [AZB55646.1]; EBL89_12235 [AZB56055.1]; EBL89_15565 [AZB56644.1]; EBL89_10075 [AZB55645.1]; EBL89_22420 [AZB58024.1]; EBL89_06115 (BcsA) [AZB54911.1]; EBL89_07015 [AZB55072.1]
GT4 (12): EBL89_01495 [AZB54055.1]; EBL89_21005 [AZB57775.1]; EBL89_20835 [AZB57701.1]; EBL89_05050 [AZB54713.1]; EBL89_21000 [AZB57728.1]; EBL89_21035 [AZB57734.1]; EBL89_04010 [AZB54524.1]; EBL89_01665 [AZB54086.1]; EBL89_01485 [AZB54053.1]; EBL89_00190 [AZB53810.1]; EBL89_20165 [AZB57771.1]; EBL89_18180 [AZB57223.1]
GT5 (1): EBL89_08390 (GlgA) [AZB55332.1]
GT8 (3): EBL89_15685 [AZB56667.1]; EBL89_20950 [AZB57774.1]; EBL89_10055 [AZB55641.1]
GT19 (1): EBL89_09305 (LpxB) [AZB55495.1]
GT20 (1): EBL89_02380 (OtsA) [AZB54222.1]
GT21 (1): EBL89_12225 [AZB56054.1]
GT26 (1): EBL89_21025 [AZB57732.1]
GT28 (1): EBL89_12455 [AZB56094.1]
GT30 (2): EBL89_16015 [AZB56728.1]; EBL89_10910 [AZB55804.1]
GT35 (1): EBL89_08380 [AZB55330.1]
GT41 (1): EBL89_22365 [AZB58014.1]
GT51 (3): EBL89_02690 [AZB54280.1]; EBL89_07900 [AZB55237.1]; EBL89_01355 [AZB54027.1]
GT84+GH189+GH94 (1): EBL89_19970 [AZB57545.1]
GT119 (2): EBL89_11225 (RodA) [AZB55863.1]; EBL89_12460 (FtsW) [AZB56095.1]
GTnc (4): EBL89_05055 [AZB54714.1]; EBL89_09190 [AZB55476.1]; EBL89_21655 [AZB57884.1]; EBL89_00185 [AZB53809.1]
PLnc (1): EBL89_20965 [AZB57721.1]
CE3 (1): EBL89_22175 [AZB57979.1]
CE4 (1): EBL89_05530 (PuuE) [AZB54801.1]
CE9 (1): EBL89_00575 (NagA) [AZB53883.1]
CE11 (1): EBL89_12410 [AZB56085.1]
CBM48+GH13 (4): EBL89_10640 (GlgB) [AZB55753.1]; EBL89_10630 (TreZ) [AZB55751.1]; EBL89_11765 (GlgX) [AZB55966.1]; EBL89_10635 (GlgX) [AZB55752.1]
CBM50 (1): EBL89_09415 [AZB55515.1]
CBM50+CBM50 (1): EBL89_10170 [AZB55663.1]